Carbohydrate-active enzymes of one genome, by CAZy family (locus or protein name [GenBank protein]).
Glycoside Hydrolases (GH) in 43 proteins; GlycosylTransferases (GT) in 41 proteins; Carbohydrate Esterases (CE) in 3 proteins; Carbohydrate-Binding Modules (CBM) in 11 proteins

GH1 (2): AV50_20630 [AHQ58000.1]; AV50_16515 [AHQ57297.1]
GH3 (2): AV50_12220 [AHQ56568.1]; AV50_10645 [AHQ56298.1]
GH4 (1): AV50_09980 [AHQ56185.1]
GH8 (1): AV50_19695 [AHQ57842.1]
GH13 (4): AV50_24230 [AHQ58593.1]; AV50_19990 (MalS) [AHQ57892.1]; AV50_08665 [AHQ55950.1]; AV50_06065 [AHQ55508.1]
GH18+CBM5 (1): AV50_00095 [AHQ54500.1]
GH19 (1): AV50_06720 (fragment) [AHQ55618.1]
GH19+CBM73 (1): AV50_01365 [AHQ54719.1]
GH23 (4): AV50_07165 (EmtA) [AHQ55692.1]; AV50_25025 [AHQ58713.1]; AV50_15520 [AHQ57121.1]; AV50_14490 [AHQ56945.1]
GH24 (2): AV50_19620 (fragment) [AHQ57830.1]; AV50_06625 [AHQ55606.1]
GH31 (3): AV50_00230 [AHQ54523.1]; AV50_21970 [AHQ58215.1]; AV50_20460 [AHQ57978.1]
GH33 (1): AV50_10395 [AHQ56258.1]
GH37 (2): AV50_19610 (TreF) [AHQ57828.1]; AV50_07180 (TreA) [AHQ55695.1]
GH43 (1): AV50_00880 [AHQ54631.1]
GH73 (2): AV50_10800 (FlgJ) [AHQ56326.1]; AV50_19980 [AHQ57891.1]
GH77 (1): AV50_19135 (MalQ) [AHQ57741.1]
GH102 (1): AV50_16155 (MltA) [AHQ57236.1]
GH103 (1): AV50_15265 [AHQ57073.1]
GH105 (1): AV50_06350 [AHQ55555.1]
GH108 (2): AV50_08120 [AHQ55851.1]; AV50_00085 [AHQ54498.1]
GH127 (1): AV50_20070 [AHQ57907.1]
GH186 (2): AV50_10980 (MdoG) [AHQ56358.1]; AV50_08310 (MdoD) [AHQ55885.1]
GHnc (1): AV50_20750 [AHQ58019.1]
GT1 (1): AV50_14925 [AHQ57019.1]
GT2 (10): AV50_11945 [AHQ56520.1]; AV50_12890 [AHQ56681.1]; AV50_03005 [AHQ55006.1]; AV50_11795 [AHQ56491.1]; AV50_11925 [AHQ56516.1]; AV50_10975 [AHQ56357.1]; AV50_11785 [AHQ56489.1]; AV50_20240 [AHQ57937.1]; AV50_13455 (short fragment) [AHQ56777.1]; AV50_19705 (BcsA) [AHQ57844.1]
GT4 (5): AV50_11900 [AHQ56511.1]; AV50_20275 [AHQ57944.1]; AV50_20315 [AHQ57952.1]; AV50_11870 [AHQ56505.1]; AV50_11790 [AHQ56490.1]
GT5 (1): AV50_19240 (GlgA) [AHQ57762.1]
GT8 (2): AV50_20295 [AHQ57948.1]; AV50_20290 [AHQ57947.1]
GT9 (3): AV50_20260 [AHQ57941.1]; AV50_20320 [AHQ57953.1]; AV50_20265 [AHQ57942.1]
GT19 (1): AV50_01345 (LpxB) [AHQ54715.1]
GT20 (1): AV50_06255 [AHQ55539.1]
GT26 (1): AV50_21445 [AHQ58138.1]
GT28 (1): AV50_00760 (MurG) [AHQ54609.1]
GT30 (1): AV50_20325 [AHQ57954.1]
GT35 (2): AV50_19140 [AHQ57742.1]; AV50_19235 [AHQ57761.1]
GT51 (4): AV50_01130 (MrcB) [AHQ54674.1]; AV50_19020 (MrcA) [AHQ57721.1]; AV50_14275 [AHQ56909.1]; AV50_18085 (MtgA) [AHQ57561.1]
GT56 (1): AV50_21435 [AHQ58136.1]
GT73 (1): AV50_20280 [AHQ57945.1]
GT119 (2): AV50_00755 [AHQ54608.1]; AV50_03420 [AHQ55079.1]
GT120 (1): AV50_21440 [AHQ58137.1]
GT121 (1): AV50_20270 [AHQ57943.1]
GTnc (2): AV50_11935 [AHQ56518.1]; AV50_22770 [AHQ58345.1]
CE8 (1): AV50_04200 [AHQ55200.1]
CE9 (1): AV50_03675 (NagA) [AHQ55115.1]
CE11 (1): AV50_00790 (LpxC) [AHQ54615.1]
CBM34+GH13 (1): AV50_02170 [AHQ54857.1]
CBM48+GH13 (4): AV50_08660 [AHQ55949.1]; AV50_19250 [AHQ57764.1]; AV50_08670 [AHQ55951.1]; AV50_19255 [AHQ57765.1]
CBM50 (4): AV50_15765 (NlpD) [AHQ57167.1]; AV50_16440 [AHQ57283.1]; AV50_06460 [AHQ55576.1]; AV50_15045 [AHQ57040.1]

Name of this entry: Salmonella enterica subsp. enterica serovar Enteritidis str. EC20111561.